Cobalamine/B12 biosynthesis in Shigella flexneri 2a 301

Genome GCF_000006925.2 (Gammaproteobacteria); 5 of 24 orthologous groups present.

- CysG, Uroporphyrinogen-III C-methyltransferase (COG0007; EC 2.1.1.107): SF3387 (NP_709143.1, 457 aa)
- BtuR, ATP:corrinoid adenosyltransferase (COG2109; EC 2.5.1.17): SF1272 (NP_707177.1, 196 aa)
- CobU, Adenosyl cobinamide kinase/adenosyl cobinamide phosphate guanylyltransferase (COG2087; EC 2.7.7.62;EC 2.7.1.156): SF2061 (NP_707895.1, 169 aa)
- CobS, Cobalamin synthase CobS (adenosylcobinamide-GDP ribazoletransferase) (COG0368; EC 2.7.8.26): SF2060 (NP_707894.2, 247 aa)
- CobT, NaMN:DMB phosphoribosyltransferase (COG2038; EC 2.4.2.21): SF2059 (NP_707893.1, 359 aa)
Not found in this genome: CobF (COG2243), CobJ (COG1010), CobM (COG2875), CobK (COG2099), CobL (COG2241), CobL (COG2242), CobH (COG2082), CobB (COG1797), CobN (COG1429), CobT2 (COG4547), PduO (COG2096), CobQ (COG1492), CbiB (COG1270), CobY (COG2266), CbiK (COG4822), SirB (COG2138), CbiG (COG2073), CbiD (COG1903), CbiZ (COG1865)
